Phospholipid metabolism in Mycolicibacterium rhodesiae NBB3

Class: Lipid metabolism. Proteins placed by automatic annotation (unreviewed entries).

Other members. Genes: MycrhN_5626 (G8RKW7), MycrhN_4810 (G8RSE8)
